Organism: Arthrobacter echini. Proteins placed by automatic annotation (unreviewed entries).

Other members. Genes: lspA (E8P82_05445, A0A4S5E7C8), lspA (FQ377_09585, A0A5D0XQ38)

Pathway: lipoprotein biosynthesis (signal peptide cleavage) (protein modification) in Arthrobacter echini.
